A KEGG organism pathway
Organism: Candidatus Comchoanobacter bicostacola (Prokaryotes > Bacteria > other Gammaproteobacteria > Comchoanobacter)
The steps and any description are KEGG's general ones. This genome's genes are matched to them by orthology.

[Reactions]
* Acetyl-CoA <=> Acetoacetyl-CoA. 2 Acetyl-CoA <=> CoA + Acetoacetyl-CoA (R00238, EC 2.3.1.9). Catalysed by acetyl-CoA C-acetyltransferase: MMH89_01530.
* trans,trans-Farnesyl diphosphate => di-trans,poly-cis-Undecaprenyl diphosphate. trans,trans-Farnesyl diphosphate + 8 Isopentenyl diphosphate <=> di-trans,poly-cis-Undecaprenyl diphosphate + 8 Diphosphate (R06447, EC 2.5.1.31). Catalysed by undecaprenyl diphosphate synthase: uppS (MMH89_00580).

This pathway is Terpenoid backbone biosynthesis - Candidatus Comchoanobacter bicostacola.
KEGG pathway gbac00900
Class: Metabolism > Metabolism of terpenoids and polyketides
